Organism: Gloeothece verrucosa PCC 7822. Proteins placed by automatic annotation (unreviewed entries).

Other members. Genes: Cyan7822_3671 (E0UH09), Cyan7822_3678 (E0UH16), Cyan7822_3679 (E0UH17)

Pathway: Fe-Mo cofactor biosynthesis (cofactor biosynthesis) in Gloeothece verrucosa PCC 7822.
